Pathway: Glycolysis / Gluconeogenesis - Streptomyces malaysiensis HNM0141
KEGG pathway ssoi00010
Organism: Streptomyces malaysiensis HNM0141 (Prokaryotes > Bacteria > Actinomycetota > Streptomyces)
Derived from the reference map by orthology, which does not show that the pathway is active here.
Class: Metabolism > Carbohydrate metabolism

Glycolysis (Embden-Meyerhof pathway), glucose => pyruvate (module M00001, complete in this genome)
(1) alpha-D-Glucose => alpha-D-Glucose 6-phosphate. ATP + alpha-D-Glucose <=> ADP + alpha-D-Glucose 6-phosphate (R01786, EC 2.7.1.2). Catalysed by glucokinase: I1A49_07530, I1A49_13465, I1A49_21130, I1A49_28855, I1A49_34110. Alternatively: Polyphosphate + alpha-D-Glucose <=> Polyphosphate + alpha-D-Glucose 6-phosphate (R02189, EC 2.7.1.63). Catalysed by polyphosphate glucokinase: I1A49_28640.
(2) alpha-D-Glucose 6-phosphate <=> D-Fructose 6-phosphate (R13199, EC 5.3.1.9). Catalysed by glucose-6-phosphate isomerase: pgi (I1A49_12565).
(3) D-Fructose 6-phosphate => D-Fructose 1,6-bisphosphate. ATP + D-Fructose 6-phosphate <=> ADP + D-Fructose 1,6-bisphosphate (R00756, EC 2.7.1.11). Catalysed by ATP-dependent phosphofructokinase / diphosphate-dependent phosphofructokinase: I1A49_13430, I1A49_22535, I1A49_30505, I1A49_38240.
(4) D-Fructose 1,6-bisphosphate <=> Glycerone phosphate + D-Glyceraldehyde 3-phosphate (R01068, EC 4.1.2.13). Catalysed by fructose-bisphosphate aldolase, class II: fbaA (I1A49_24530), I1A49_39660.
(5) Glycerone phosphate <=> D-Glyceraldehyde 3-phosphate. D-Glyceraldehyde 3-phosphate <=> Glycerone phosphate (R01015, EC 5.3.1.1). Catalysed by triosephosphate isomerase (TIM): I1A49_12585, I1A49_27980.
(6) D-Glyceraldehyde 3-phosphate <=> 3-Phospho-D-glyceroyl phosphate. D-Glyceraldehyde 3-phosphate + Orthophosphate + NAD+ <=> 3-Phospho-D-glyceroyl phosphate + NADH + H+ (R01061, EC 1.2.1.12). Catalysed by glyceraldehyde 3-phosphate dehydrogenase (phosphorylating): gap (I1A49_03470), gap (I1A49_12595), I1A49_41530.
(7) 3-Phospho-D-glyceroyl phosphate <=> 3-Phospho-D-glycerate. ATP + 3-Phospho-D-glycerate <=> ADP + 3-Phospho-D-glyceroyl phosphate (R01512, EC 2.7.2.3). Catalysed by phosphoglycerate kinase: I1A49_12590.
(8) 3-Phospho-D-glycerate <=> 2-Phospho-D-glycerate. 2-Phospho-D-glycerate <=> 3-Phospho-D-glycerate (R01518, EC 5.4.2.11). Catalysed by 2,3-bisphosphoglycerate-dependent phosphoglycerate mutase: I1A49_21360, I1A49_42865.
(9) 2-Phospho-D-glycerate <=> Phosphoenolpyruvate. 2-Phospho-D-glycerate <=> Phosphoenolpyruvate + H2O (R00658, EC 4.2.1.11). Catalysed by enolase 1/2/3: eno (I1A49_19825).
(10) Phosphoenolpyruvate => Pyruvate. ATP + Pyruvate <=> ADP + Phosphoenolpyruvate (R00200, EC 2.7.1.40). Catalysed by pyruvate kinase: pyk (I1A49_12855), pyk (I1A49_30490).

Gluconeogenesis, oxaloacetate => fructose-6P (module M00003, complete in this genome)
(1) Oxaloacetate => Phosphoenolpyruvate. GTP + Oxaloacetate <=> GDP + Phosphoenolpyruvate + CO2 (R00431, EC 4.1.1.32). Catalysed by phosphoenolpyruvate carboxykinase (GTP): I1A49_28235. Alternatively: ITP + Oxaloacetate <=> IDP + Phosphoenolpyruvate + CO2 (R00726, EC 4.1.1.32). Catalysed by phosphoenolpyruvate carboxykinase (GTP): I1A49_28235.
(2) Phosphoenolpyruvate <=> 2-Phospho-D-glycerate. Reaction R00658 (eno), as in step 9 of module M00001.
(3) 2-Phospho-D-glycerate <=> 3-Phospho-D-glycerate. Reaction R01518 (I1A49_21360, I1A49_42865), as in step 8 of module M00001.
(4) 3-Phospho-D-glycerate <=> 3-Phospho-D-glyceroyl phosphate. Reaction R01512 (I1A49_12590), as in step 7 of module M00001.
(5) 3-Phospho-D-glyceroyl phosphate <=> D-Glyceraldehyde 3-phosphate. Reaction R01061 (gap, I1A49_41530), as in step 6 of module M00001.
(6) D-Glyceraldehyde 3-phosphate <=> Glycerone phosphate. Reaction R01015 (I1A49_12585, I1A49_27980), as in step 5 of module M00001.
(7) Glycerone phosphate + D-Glyceraldehyde 3-phosphate <=> D-Fructose 1,6-bisphosphate. Reaction R01068 (fbaA, I1A49_39660), as in step 4 of module M00001.
(8) D-Fructose 1,6-bisphosphate => D-Fructose 6-phosphate. D-Fructose 1,6-bisphosphate + H2O <=> D-Fructose 6-phosphate + Orthophosphate (R00762, EC 3.1.3.11). Catalysed by fructose-1,6-bisphosphatase II: glpX (I1A49_28610).

Further reactions
Pyruvate <=> Acetyl-CoA. 2 Reduced ferredoxin + Acetyl-CoA + CO2 + 2 H+ <=> 2 Oxidized ferredoxin + Pyruvate + CoA (R01196, EC 1.2.7.11). Catalysed by 2-oxoglutarate/2-oxoacid ferredoxin oxidoreductase subunit alpha: I1A49_26025; 2-oxoglutarate/2-oxoacid ferredoxin oxidoreductase subunit beta: I1A49_26020.
Pyruvate + Thiamin diphosphate => 2-(alpha-Hydroxyethyl)thiamine diphosphate. Pyruvate + Thiamin diphosphate <=> 2-(alpha-Hydroxyethyl)thiamine diphosphate + CO2 (R00014, EC 1.2.4.1). Catalysed by pyruvate dehydrogenase E1 component: I1A49_08770, aceE (I1A49_13690), aceE (I1A49_14915).
2-(alpha-Hydroxyethyl)thiamine diphosphate + Enzyme N6-(lipoyl)lysine <=> [Dihydrolipoyllysine-residue acetyltransferase] S-acetyldihydrolipoyllysine + Thiamin diphosphate (R03270, EC 1.2.4.1). Catalysed by pyruvate dehydrogenase E1 component: I1A49_08770, aceE.
Enzyme N6-(dihydrolipoyl)lysine <=> Enzyme N6-(lipoyl)lysine. Enzyme N6-(dihydrolipoyl)lysine + NAD+ <=> Enzyme N6-(lipoyl)lysine + NADH + H+ (R07618, EC 1.8.1.4). Catalysed by dihydrolipoyl dehydrogenase: lpdA (I1A49_13675), lpdA (I1A49_40695).
alpha-D-Glucose <=> beta-D-Glucose (R01602, EC 5.1.3.3). Catalysed by aldose 1-epimerase: I1A49_15075, I1A49_24520.
beta-D-Glucose => beta-D-Glucose 6-phosphate. ATP + beta-D-Glucose <=> ADP + beta-D-Glucose 6-phosphate (R01600, EC 2.7.1.2). Catalysed by glucokinase: I1A49_07530, I1A49_13465, I1A49_21130, I1A49_28855, I1A49_34110.
beta-D-Glucose => beta-D-Glucose 6-phosphate. Polyphosphate + beta-D-Glucose <=> Polyphosphate + beta-D-Glucose 6-phosphate (R02187, EC 2.7.1.63). Catalysed by polyphosphate glucokinase: I1A49_28640.
alpha-D-Glucose 6-phosphate <=> beta-D-Glucose 6-phosphate (R02739, EC 5.3.1.9). Catalysed by glucose-6-phosphate isomerase: pgi.
alpha-D-Glucose 6-phosphate <=> beta-D-Fructose 6-phosphate (R02740, EC 5.3.1.9). Catalysed by glucose-6-phosphate isomerase: pgi.
D-Fructose 6-phosphate <=> D-Fructose 1,6-bisphosphate. Diphosphate + D-Fructose 6-phosphate <=> Orthophosphate + D-Fructose 1,6-bisphosphate (R00764, EC 2.7.1.90). Catalysed by ATP-dependent phosphofructokinase / diphosphate-dependent phosphofructokinase: I1A49_13430, I1A49_22535, I1A49_30505, I1A49_38240.
Pyruvate <=> Phosphoenolpyruvate. ATP + Pyruvate + Orthophosphate <=> AMP + Phosphoenolpyruvate + Diphosphate (R00206, EC 2.7.9.1). Catalysed by pyruvate, orthophosphate dikinase: I1A49_15950.
Acetyl-CoA => Acetate. ATP + Acetate + CoA <=> ADP + Acetyl-CoA + Orthophosphate (R00229, EC 6.2.1.13). Catalysed by acetate---CoA ligase (ADP-forming): I1A49_26830.
Acetate => Acetyl-CoA. ATP + Acetate + CoA <=> AMP + Diphosphate + Acetyl-CoA (R00235, EC 6.2.1.1). Catalysed by acetyl-CoA synthetase: acs (I1A49_22150), I1A49_33955, I1A49_40190, I1A49_45155.
Acetaldehyde <=> Acetate. Acetaldehyde + NAD+ + H2O <=> Acetate + NADH + H+ (R00710, EC 1.2.1.3). Catalysed by aldehyde dehydrogenase (NAD+): I1A49_14490, I1A49_20025, I1A49_21770, I1A49_43255.
Acetaldehyde <=> Acetate. Acetaldehyde + NADP+ + H2O <=> Acetate + NADPH + H+ (R00711, EC 1.2.1.-). Catalysed by aldehyde dehydrogenase: I1A49_37060.
Ethanol <=> Acetaldehyde. Ethanol + NADP+ <=> Acetaldehyde + NADPH + H+ (R00746, EC 1.1.1.2). Catalysed by alcohol/geraniol dehydrogenase (NADP+): I1A49_21180; alcohol dehydrogenase (NADP+): I1A49_09510, I1A49_18870.
Ethanol <=> Acetaldehyde. Ethanol + NAD+ <=> Acetaldehyde + NADH + H+ (R00754, EC 1.1.1.1). Catalysed by S-(hydroxymethyl)glutathione dehydrogenase / alcohol dehydrogenase: I1A49_14410; alcohol dehydrogenase, propanol-preferring: I1A49_02725, I1A49_08785, I1A49_17380.
D-Glucose => alpha-D-Glucose 6-phosphate. Protein N(pi)-phospho-L-histidine + D-Glucose <=> Protein histidine + alpha-D-Glucose 6-phosphate (R02738, EC 2.7.1.199). Catalysed by sugar PTS system EIIA component: I1A49_06920.
Salicin => Salicin 6-phosphate. Protein N(pi)-phospho-L-histidine + Salicin <=> Protein histidine + Salicin 6-phosphate (R04394, EC 2.7.1.-). Catalysed by sugar PTS system EIIA component: I1A49_06920.
Salicin 6-phosphate => beta-D-Glucose 6-phosphate. Salicin 6-phosphate + H2O <=> Salicyl alcohol + beta-D-Glucose 6-phosphate (R05134, EC 3.2.1.86). Catalysed by 6-phospho-beta-glucosidase: I1A49_01795, I1A49_15200, I1A49_17240, I1A49_38845.
Arbutin => Arbutin 6-phosphate. Protein N(pi)-phospho-L-histidine + Arbutin <=> Protein histidine + Arbutin 6-phosphate (R05132, EC 2.7.1.-). Catalysed by sugar PTS system EIIA component: I1A49_06920.
Arbutin 6-phosphate => beta-D-Glucose 6-phosphate. Arbutin 6-phosphate + H2O <=> Hydroquinone + beta-D-Glucose 6-phosphate (R05133, EC 3.2.1.86). Catalysed by 6-phospho-beta-glucosidase: I1A49_01795, I1A49_15200, I1A49_17240, I1A49_38845.

Modules complete in this genome
Glycolysis, core module involving three-carbon compounds (M00002)
Gluconeogenesis, oxaloacetate => fructose-6P (M00003)
Glycolysis (Embden-Meyerhof pathway), glucose => pyruvate (M00001)
